Nitrogen metabolism in Oceanobacillus damuensis PT 20
Subsystem of EMBL GEMs Oceanobacillus damuensis PT 20, a genome-scale metabolic model of Oceanobacillus damuensis PT 20. It holds 4 reactions and 1 gene.
The model file names no subsystems; reactions are grouped by the subsystem or pathway that their identifiers have in BiGG, VMH, KEGG or MetaCyc, so a group may be only a fragment of its pathway.

1. Nitrate reductase (Ubiquinol-8)
   Ubiquinol-8 [cytosol] + Nitrate [periplasm] => Ubiquinone-8 [cytosol] + H2O [periplasm] + Nitrite [periplasm]

2. Nitrite Reductase (Ubiquinole-8, periplasm)
   3 Ubiquinol-8 [cytosol] + 2 H+ [periplasm] + Nitrite [periplasm] => 3 Ubiquinone-8 [cytosol] + 2 H2O [periplasm] + Ammonium [periplasm]

3. Nitric oxide dioxygenase, EC 1.14.12.17
   NADH + 2 Nitric oxide + 2 O2 => H+ + NAD+ + 2 Nitrate  (cytosol)
   Genes: WP_067730501.1

4. Nitric oxide dioxygenase, EC 1.14.12.17
   NADPH + 2 Nitric oxide + 2 O2 => H+ + NADP+ + 2 Nitrate  (cytosol)
   Genes: WP_067730501.1